Organism: Fragaria vesca
Source: MapMan bin assignment (PLAZA 5.0)

Genes assigned to this bin (1):
- FvH4_3g01140

MapMan bin: External stimuli response > carbon dioxide > sensing and signalling > signal transducer kinase (HT1)
Identifier: 26.2.1.2
Parent bin: External stimuli response > carbon dioxide > sensing and signalling
